Thiamine diphosphate biosynthesis in Methanobrevibacter smithii ATCC 35061

Class: Cofactor biosynthesis. Proteins placed by automatic annotation (unreviewed entries).

Sub-pathway: thiamine diphosphate from thiamine phosphate
Step 1 of 1: thiamine-phosphate kinase (EC 2.7.4.16). Genes: thiL (Msm_1283, A5UMR0)
  thiamine phosphate + ATP = thiamine diphosphate + ADP [RHEA:15913]

Not placed at a step:
Member: phosphomethylpyrimidine synthase (EC 4.1.99.17). Genes: thiC (Msm_0644, A5UKX1), thiC (Msm_1388, A5UN15)
  5-amino-1-(5-phospho-beta-D-ribosyl)imidazole + S-adenosyl-L-methionine = 4-amino-2-methyl-5-(phosphooxymethyl)pyrimidine + CO + 5'-deoxyadenosine + formate + L-methionine + 3 H(+) [RHEA:24840]
